Organism: Trochodendron aralioides
Source: MapMan bin assignment (PLAZA 5.0)

Genes assigned to this bin (6):
TAR628G0412, TAR628G1470, TAR628G0361, TAR628G0468, TAR628G0506, TAR628G1377

MapMan bin: Protein homeostasis > proteolysis > protease inhibitor activities > Serpin protease inhibitor
Identifier: 19.4.6.1
Parent bin: Protein homeostasis > proteolysis > protease inhibitor activities
